# Naphthalene degradation - Parachlamydia acanthamoebae
KEGG pathway puv00626
Organism: Parachlamydia acanthamoebae (Prokaryotes > Bacteria > Chlamydiota > Parachlamydia)
The steps and any description are KEGG's general ones. This genome's genes are matched to them by orthology.
Class: Metabolism > Xenobiotics biodegradation and metabolism

## Reactions
1-Hydroxymethylnaphthalene => 1-Naphthaldehyde. 1-Hydroxymethylnaphthalene + NAD+ <=> 1-Naphthaldehyde + NADH + H+ (R06917, EC 1.1.1.1). Catalysed by alcohol dehydrogenase, propanol-preferring: adhA (PUV_02790).
(2-Naphthyl)methanol => 2-Naphthaldehyde. (2-Naphthyl)methanol + NAD+ <=> 2-Naphthaldehyde + NADH + H+ (R06927, EC 1.1.1.1). Catalysed by alcohol dehydrogenase, propanol-preferring: adhA.
